A KEGG organism pathway
Organism: Yersinia kristensenii (Prokaryotes > Bacteria > Enterobacteria > Yersinia)
Derived from the reference map by orthology, which does not show that the pathway is active here.

## Reactions
* D-Glucose 1-phosphate => dTDP-glucose. dTTP + D-Glucose 1-phosphate <=> Diphosphate + dTDP-glucose (R02328, EC 2.7.7.24). Catalysed by glucose-1-phosphate thymidylyltransferase: rfbA (HRD70_05420).
* dTDP-glucose => dTDP-4-oxo-6-deoxy-D-glucose. dTDP-glucose <=> dTDP-4-oxo-6-deoxy-D-glucose + H2O (R06513, EC 4.2.1.46). Catalysed by dTDP-glucose 4,6-dehydratase: rffG (HRD70_05415).

## Compounds on the reference map, across all species
D-Glucose 1-phosphate; dTDP-glucose; dTDP-4-amino-4,6-dideoxy-D-glucose; Acarbose; dTDP-4-oxo-6-deoxy-D-glucose; Validamycin A; 2-epi-5-epi-Valiolone; 2-epi-5-epi-Valiolone 7-phosphate; 5-epi-Valiolone 7-phosphate; 5-epi-Valiolone; 2-Keto-5-epi-valiolone; Valienone; Valienone 7-phosphate; Salbostatin; Cetoniacytone A; Validoxylamine A; alpha-D-Sedoheptulopyranose 7-phosphate; Acarbose 7IV-phosphate; 5-epi-Valiolol 7-phosphate; 1-epi-Valienol 7-phosphate; 1,7-Diphospho-1-epi-valienol; NDP-1-epi-valienol 7-phosphate; dTDP-acarviose-7-phosphate; 1-epi-Valienol 1-phosphate; NDP-1-epi-valienol; Salbostatin 6'-phosphate; Validamine 7-phosphate; Validone 7-phosphate; Validoxylamine A 7'-phosphate; 2-Amino-5-epi-valiolone; 2-Aminovalienone; Cetoniacytone B; Validamycin B; Valienol 1-phosphate; GDP-valienol; Valienol 7-phosphate

The pathway described above: Acarbose and validamycin biosynthesis - Yersinia kristensenii
KEGG pathway yki00525
Class: Metabolism > Biosynthesis of other secondary metabolites

## Related pathways
* Pentose phosphate pathway; Amino sugar and nucleotide sugar metabolism
